# Chromatin organisation > post-translational histone modification > histone phosphorylation

Organism: Chara braunii
Source: MapMan bin assignment (PLAZA 5.0)

Chromatin organisation > post-translational histone modification > histone phosphorylation > protein kinase (AURORA) (1):
CBR_g45369

Chromatin organisation > post-translational histone modification > histone phosphorylation > protein kinase (MLK) (1):
CBR_g46901

Chromatin organisation > post-translational histone modification > histone phosphorylation > protein kinase (Haspin) (1):
CBR_g46893

Identifier: 12.3.5
Parent bin: Chromatin organisation > post-translational histone modification
Child terms with annotated genes: Chromatin organisation > post-translational histone modification > histone phosphorylation > protein kinase (AURORA) (1); Chromatin organisation > post-translational histone modification > histone phosphorylation > protein kinase (MLK) (1); Chromatin organisation > post-translational histone modification > histone phosphorylation > protein kinase (Haspin) (1)
